# Integrated stress response (ISR) signaling pathway - Curtobacterium poinsettiae
KEGG pathway cpon04156
Organism: Curtobacterium poinsettiae (Prokaryotes > Bacteria > Actinomycetota > Curtobacterium)
Genes are placed on KEGG's reference pathway by orthology. The organism may not use every step.
Only part of this genome's gene assignments is listed here.
Class: Cellular Processes > Cell growth and death

Genes:
* dnaK (N8D78_04795): molecular chaperone DnaK [K04043]
* groL (N8D78_00475): chaperonin GroEL [K04077; EC 5.6.1.7]
